Organism: Allium sativum
Source: MapMan bin assignment (PLAZA 5.0)

Bifunctional ketoglutarate reductase and saccharopine dehydrogenase (1):
Asa4G00493

Piperideine-6-carboxylate dehydrogenase (1):
Asa6G00836

D-2-hydroxyglutarate synthase (1):
Asa1G01253

D-2-hydroxyglutarate dehydrogenase (2):
Asa2G01384, Asa1G00817

MapMan bin: Amino acid metabolism > degradation > lysine
Identifier: 4.2.4
Parent bin: Amino acid metabolism > degradation
Child terms with annotated genes: Amino acid metabolism > degradation > lysine > bifunctional lysine ketoglutarate reductase and saccharopine dehydrogenase (1); Amino acid metabolism > degradation > lysine > piperideine-6-carboxylate dehydrogenase (1); Amino acid metabolism > degradation > lysine > D-2-hydroxyglutarate synthase (1); Amino acid metabolism > degradation > lysine > D-2-hydroxyglutarate dehydrogenase (2)
